Peptidoglycan biosynthesis in Nonomuraea deserti

Class: Cell wall biogenesis. Proteins placed by automatic annotation (unreviewed entries).

Member: D-alanine--D-alanine ligase (EC 6.3.2.4). Genes: ddl (E1292_44030, A0A4R4UE84), ddl (E1292_15505, A0A4R4VL11), ddl (E1292_10405, A0A4R4VXJ0)
  2 D-alanine + ATP = D-alanyl-D-alanine + ADP + phosphate + H(+) [RHEA:11224]
Member: UDP-N-acetylmuramate dehydrogenase (EC 1.3.1.98). Genes: murB (E1292_06510, A0A4R4VXY2)
  UDP-N-acetyl-alpha-D-muramate + NADP(+) = UDP-N-acetyl-3-O-(1-carboxyvinyl)-alpha-D-glucosamine + NADPH + H(+) [RHEA:12248]
Member: glutamate racemase (EC 5.1.1.3). Genes: murI (E1292_09420, A0A4R4VU72)
  L-glutamate = D-glutamate [RHEA:12813]
Member: UDP-N-acetylmuramoyl-L-alanine--D-glutamate ligase (EC 6.3.2.9). Genes: murD (E1292_29755, A0A4R4VDQ1)
  UDP-N-acetyl-alpha-D-muramoyl-L-alanine + D-glutamate + ATP = UDP-N-acetyl-alpha-D-muramoyl-L-alanyl-D-glutamate + ADP + phosphate + H(+) [RHEA:16429]
Member: UDP-N-acetylglucosamine 1-carboxyvinyltransferase (EC 2.5.1.7). Genes: murA (E1292_46815, A0A4R4U7D8), murA (E1292_44815, A0A4R4UK17)
  phosphoenolpyruvate + UDP-N-acetyl-alpha-D-glucosamine = UDP-N-acetyl-3-O-(1-carboxyvinyl)-alpha-D-glucosamine + phosphate [RHEA:18681]
Member: UDP-N-acetylmuramate--L-alanine ligase (EC 6.3.2.8). Genes: murC (E1292_29740, A0A4R4V5N1)
  UDP-N-acetyl-alpha-D-muramate + L-alanine + ATP = UDP-N-acetyl-alpha-D-muramoyl-L-alanine + ADP + phosphate + H(+) [RHEA:23372]
Member: UDP-N-acetylmuramoyl-L-alanyl-D-glutamate--2,6-diaminopimelate ligase (EC 6.3.2.13). Genes: murE (E1292_42055, A0A4R4UTL1)
  UDP-N-acetyl-alpha-D-muramoyl-L-alanyl-D-glutamate + meso-2,6-diaminopimelate + ATP = UDP-N-acetyl-alpha-D-muramoyl-L-alanyl-gamma-D-glutamyl-meso-2,6-diaminopimelate + ADP + phosphate + H(+) [RHEA:23676]
Member: UDP-N-acetylmuramoyl-tripeptide--D-alanyl-D-alanine ligase (EC 6.3.2.10). Genes: E1292_42050 (A0A4R4URQ4), murF (E1292_15500, A0A4R4VMJ8)
  D-alanyl-D-alanine + UDP-N-acetyl-alpha-D-muramoyl-L-alanyl-gamma-D-glutamyl-meso-2,6-diaminopimelate + ATP = UDP-N-acetyl-alpha-D-muramoyl-L-alanyl-gamma-D-glutamyl-meso-2,6-diaminopimeloyl-D-alanyl-D-alanine + ADP + phosphate + H(+) [RHEA:28374]
Member: phospho-N-acetylmuramoyl-pentapeptide-transferase (EC 2.7.8.13). Genes: mraY (E1292_29760, A0A4R4VDU4)
  UDP-N-acetyl-alpha-D-muramoyl-L-alanyl-gamma-D-glutamyl-meso-2,6-diaminopimeloyl-D-alanyl-D-alanine + di-trans,octa-cis-undecaprenyl phosphate = di-trans,octa-cis-undecaprenyl diphospho-N-acetyl-alpha-D-muramoyl-L-alanyl-D-glutamyl-meso-2,6-diaminopimeloyl-D-alanyl-D-alanine + UMP [RHEA:28386]
Member: undecaprenyldiphospho-muramoylpentapeptide beta-N-acetylglucosaminyltransferase (EC 2.4.1.227). Genes: murG (E1292_28840, A0A4R4V5H4), murG (E1292_29745, A0A4R4VCB0)
  di-trans,octa-cis-undecaprenyl diphospho-N-acetyl-alpha-D-muramoyl-L-alanyl-D-glutamyl-meso-2,6-diaminopimeloyl-D-alanyl-D-alanine + UDP-N-acetyl-alpha-D-glucosamine = di-trans,octa-cis-undecaprenyl diphospho-[N-acetyl-alpha-D-glucosaminyl-(1->4)]-N-acetyl-alpha-D-muramoyl-L-alanyl-D-glutamyl-meso-2,6-diaminopimeloyl-D-alanyl-D-alanine + UDP + H(+) [RHEA:31227]
Member: lipid II isoglutaminyl synthase (glutamine-hydrolyzing) (EC 6.3.5.13); glutaminase (EC 3.5.1.2). Genes: gatD (E1292_33420, A0A4V2Y9B6)
  beta-D-GlcNAc-(1->4)-Mur2Ac(oyl-L-Ala-gamma-D-Glu-L-Lys-D-Ala-D-Ala)-di-trans,octa-cis-undecaprenyl diphosphate + L-glutamine + ATP + H2O = beta-D-GlcNAc-(1->4)-Mur2Ac(oyl-L-Ala-D-isoglutaminyl-L-Lys-D-Ala-D-Ala)-di-trans,octa-cis-undecaprenyl diphosphate + L-glutamate + ADP + phosphate + H(+) [RHEA:57928]
  L-glutamine + H2O = L-glutamate + NH4(+) [RHEA:15889]
Member: lipid II isoglutaminyl synthase (glutamine-hydrolyzing) (EC 6.3.5.13). Genes: murT (E1292_33425, A0A4R4V6S4)
  beta-D-GlcNAc-(1->4)-Mur2Ac(oyl-L-Ala-gamma-D-Glu-L-Lys-D-Ala-D-Ala)-di-trans,octa-cis-undecaprenyl diphosphate + L-glutamine + ATP + H2O = beta-D-GlcNAc-(1->4)-Mur2Ac(oyl-L-Ala-D-isoglutaminyl-L-Lys-D-Ala-D-Ala)-di-trans,octa-cis-undecaprenyl diphosphate + L-glutamate + ADP + phosphate + H(+) [RHEA:57928]
  beta-D-GlcNAc-(1->4)-Mur2Ac(oyl-L-Ala-gamma-D-O-P-Glu-L-Lys-D-Ala-D-Ala)-di-trans,octa-cis-undecaprenyl diphosphate + NH4(+) = beta-D-GlcNAc-(1->4)-Mur2Ac(oyl-L-Ala-D-isoglutaminyl-L-Lys-D-Ala-D-Ala)-di-trans,octa-cis-undecaprenyl diphosphate + phosphate + H(+) [RHEA:57932]
  beta-D-GlcNAc-(1->4)-Mur2Ac(oyl-L-Ala-gamma-D-Glu-L-Lys-D-Ala-D-Ala)-di-trans,octa-cis-undecaprenyl diphosphate + ATP = beta-D-GlcNAc-(1->4)-Mur2Ac(oyl-L-Ala-gamma-D-O-P-Glu-L-Lys-D-Ala-D-Ala)-di-trans,octa-cis-undecaprenyl diphosphate + ADP [RHEA:59488]
Other members. Genes: E1292_47535 (A0A4R4UES9), E1292_42200 (A0A4R4UJN1), murJ (E1292_44070, A0A4R4ULR0), E1292_43625 (A0A4R4UPF7), E1292_31330 (A0A4R4VAT6), E1292_16985 (A0A4R4VSG8), E1292_16385 (A0A4R4VTW0)
